One subsystem of EMBL GEMs Microbacterium paludicola CC3, a genome-scale metabolic model of Microbacterium paludicola CC3: 5 reactions and 2 genes.
The model file names no subsystems; reactions are grouped by the subsystem or pathway that their identifiers have in BiGG, VMH, KEGG or MetaCyc, so a group may be only a fragment of its pathway.

- Farnesyl diphosphate + 7 Isopentenyl diphosphate → 7 Diphosphate + (E,E,E,E,E,E,E,Z,Z) Decaprenyl diphosphate in the cytosol. DCPDPS, no gene assigned.
- Isopentenyl diphosphate + (E,E,E,E,E,E,E,Z,Z) Decaprenyl diphosphate → Diphosphate + Undecaprenyl diphosphate in the cytosol. UDPDPS2, encoded by WP_064956812.1.
- Farnesyl diphosphate + 7 Isopentenyl diphosphate → 7 Diphosphate + All trans Decaprenyl diphosphate in the cytosol. Decaprenyl synthase (EC 2.5.1.91), no gene assigned.
- Isopentenyl diphosphate + All trans Decaprenyl diphosphate → Diphosphate + Undecaprenyl diphosphate in the cytosol. Undecaprenyl-diphosphate synthase, encoded by WP_064956812.1.
- 2-C-methyl-D-erythritol 2,4-cyclodiphosphate + H+ → 1-hydroxy-2-methyl-2-(E)-butenyl 4-diphosphate + H2O in the cytosol. 2C-methyl-D-erythritol 2,4 cyclodiphosphate dehydratase, encoded by WP_023955151.1.

Subsystem: Polyprenyl Metabolism